Glutamine, glutamate, aspartate, asparagine metabolism in Malus domestica

Organism: Malus domestica. PlantSEED functional roles with their genes and reactions; genes were assigned by protein similarity to curated Arabidopsis enzymes.

Pyruvate,phosphate dikinase (EC 2.7.9.1)
  genes: MDP0000789992, MDP0000244014, MDP0000130293, MDP0000130296, MDP0000857420
  ATP + Phosphate + Pyruvate <=> PPi + AMP + Phosphoenolpyruvate + H+
Phosphoenolpyruvate carboxylase (EC 4.1.1.31)
  genes: MDP0000462196, MDP0000305440, MDP0000235017, MDP0000073810, MDP0000291654, MDP0000258440, MDP0000507971, MDP0000748981, MDP0000509016, MDP0000719875
  Phosphoenolpyruvate + H2CO3 => Phosphate + Oxaloacetate
Citrate synthase (si) (EC 2.3.3.1)
  genes: MDP0000611296, MDP0000252304, MDP0000300560, MDP0000321473, MDP0000812797
  CoA + H+ + Citrate <=> H2O + Acetyl-CoA + Oxaloacetate
Aspartate aminotransferase (EC 2.6.1.1)
  genes: MDP0000131249, MDP0000179224, MDP0000292164, MDP0000288948, MDP0000295806, MDP0000243374, MDP0000241771, MDP0000319107, MDP0000363904
  2-Oxoglutarate + L-Tyrosine <=> L-Glutamate + p-hydroxyphenylpyruvate
  2-Oxoglutarate + L-Phenylalanine <=> L-Glutamate + Phenylpyruvate
  2-Oxoglutarate + L-Aspartate <=> L-Glutamate + Oxaloacetate
Glutamate synthase [NADH] (EC 1.4.1.14)
  genes: MDP0000318858, MDP0000442206, MDP0000281945
  NAD + 2 L-Glutamate <=> NADH + 2-Oxoglutarate + L-Glutamine + H+
Asparagine synthetase [glutamine-hydrolyzing] (EC 6.3.5.4)
  genes: MDP0000292272, MDP0000096208, MDP0000119630
  H2O + ATP + L-Aspartate + L-Glutamine <=> PPi + AMP + L-Glutamate + H+ + L-Asparagine
NADP-specific glutamate dehydrogenase (EC 1.4.1.4)
  genes: MDP0000330267, MDP0000231769
  H2O + NADP + L-Glutamate <=> NADPH + NH3 + 2-Oxoglutarate + H+
Ornithine aminotransferase (EC 2.6.1.13)
  genes: MDP0000206009, MDP0000178059, MDP0000147664, MDP0000212911
  2-Oxoglutarate + Ornithine <=> L-Glutamate + L-Glutamate5-semialdehyde
Glutamine synthetase type II, eukaryotic (EC 6.3.1.2)
  genes: MDP0000151581, MDP0000139493
  ATP + NH3 + L-Glutamate <=> ADP + Phosphate + L-Glutamine + H+
Arginase (EC 3.5.3.1)
  genes: MDP0000571928, MDP0000692039, MDP0000229768, MDP0000120547, MDP0000266857, MDP0000257497, MDP0000192597, MDP0000148515, MDP0000301472, MDP0000214797, MDP0000311808, MDP0000183676, MDP0000511083, MDP0000656987, MDP0000225569, MDP0000203312, MDP0000927700, MDP0000137508, MDP0000195053, MDP0000165646, MDP0000212144, MDP0000205684, MDP0000213674
  H2O + L-Arginine => Ornithine + Urea
Aconitate hydratase (EC 4.2.1.3)
  genes: MDP0000198410, MDP0000150587, MDP0000174896, MDP0000917550, MDP0000163886, MDP0000306578, MDP0000771042, MDP0000255452, MDP0000279281
  D-threo-Isocitric acid <=> H2O + cis-Aconitate
  Citrate <=> H2O + cis-Aconitate
L-3-cyanoalanine synthase (EC 4.4.1.9)
  genes: MDP0000074782, MDP0000173050, MDP0000325786
  L-Cysteine + HCN => H+ + H2S + L-3-Cyanoalanine
Cyanoalanine nitrilase (EC 3.5.5.4)
  genes: MDP0000188581, MDP0000239810
  2 H2O + L-3-Cyanoalanine <=> NH3 + L-Aspartate
Isocitrate dehydrogenase [NADP] (EC 1.1.1.42)
  genes: MDP0000391825, MDP0000180604, MDP0000530217, MDP0000269972, MDP0000270162, MDP0000212157, MDP0000322533, MDP0000184745, MDP0000882007, MDP0000325085, MDP0000600681, MDP0000215762, MDP0000184563, MDP0000282427, MDP0000148646
  NADP + D-threo-Isocitric acid <=> NADPH + CO2 + 2-Oxoglutarate
Ferredoxin-dependent glutamate synthase (EC 1.4.7.1)
  genes: MDP0000049035
  2 L-Glutamate + 2 Oxidized-ferredoxins <=> 2-Oxoglutarate + L-Glutamine + 2 H+ + 2 Reduced-ferredoxins
3-cyanoalanine hydratase (4.2.1.65)
  genes: MDP0000188581, MDP0000239810
  L-Asparagine <=> H2O + L-3-Cyanoalanine

Class: Amino acids

MetaCyc pathways covered: L-arginine degradation I (arginase pathway); L-asparagine biosynthesis I; L-aspartate biosynthesis; cyanide detoxification I; L-glutamate biosynthesis IV; L-glutamate biosynthesis III; L-glutamate biosynthesis V; L-glutamine biosynthesis III